# Vesicle trafficking > post-Golgi trafficking > clathrin coated vesicle (CCV) machinery > CCV plasma membrane detachment > dynamin (DRP2)

Organism: Panicum hallii
Source: MapMan bin assignment (PLAZA 5.0)

Genes assigned to this bin (3):
- Pahal.6G202400
- Pahal.1G385500
- Pahal.4G274000

Identifier: 22.3.1.9.1
Parent bin: Vesicle trafficking > post-Golgi trafficking > clathrin coated vesicle (CCV) machinery > CCV plasma membrane detachment
